Pathway: Peptidoglycan biosynthesis - Chlorobaculum parvum
KEGG pathway cpc00550
Organism: Chlorobaculum parvum (Prokaryotes > Bacteria > Chlorobiota > Chlorobaculum)
The steps and any description are KEGG's general ones. This genome's genes are matched to them by orthology.
Class: Metabolism > Glycan biosynthesis and metabolism

Peptidoglycan is a macromolecule made of long aminosugar strands cross-linked by short peptides. It forms the cell wall in bacteria surrounding the cytoplasmic membrane. The glycan strands are typically comprised of repeating N-acetylglucosamine (GlcNAc) and N-acetylmuramic acid (MurNAc) disaccharides. Each MurNAc is linked to a peptide of three to five amino acid residues. Disaccharide subunits are first assembled on the cytoplasmic side of the bacterial membrane on a polyisoprenoid anchor (lipid I and II). Polymerization of disaccharide subunits by transglycosylases and cross-linking of glycan strands by transpeptidases occur on the other side of the membrane. Bacterial cell wall biosynthesis inhibitors form a major class of antibiotics.

Reactions:
  UDP-N-acetyl-alpha-D-glucosamine => UDP-N-acetyl-3-(1-carboxyvinyl)-D-glucosamine. Phosphoenolpyruvate + UDP-N-acetyl-alpha-D-glucosamine <=> UDP-N-acetyl-3-(1-carboxyvinyl)-D-glucosamine + Orthophosphate (R00660, EC 2.5.1.7). Catalysed by UDP-N-acetylglucosamine 1-carboxyvinyltransferase: Cpar_0581.
  UDP-N-acetyl-3-(1-carboxyvinyl)-D-glucosamine => UDP-N-acetylmuramate. UDP-N-acetylmuramate + NAD+ <=> UDP-N-acetyl-3-(1-carboxyvinyl)-D-glucosamine + NADH + H+ (R03191, EC 1.3.1.98). Catalysed by UDP-N-acetylmuramate dehydrogenase: Cpar_0937.
  UDP-N-acetylmuramate => UDP-N-acetylmuramoyl-L-alanine. ATP + UDP-N-acetylmuramate + L-Alanine <=> ADP + Orthophosphate + UDP-N-acetylmuramoyl-L-alanine (R03193, EC 6.3.2.8). Catalysed by UDP-N-acetylmuramate--alanine ligase: Cpar_2063.
  UDP-N-acetylmuramoyl-L-alanine => UDP-N-acetylmuramoyl-L-alanyl-D-glutamate. ATP + UDP-N-acetylmuramoyl-L-alanine + D-Glutamate <=> ADP + Orthophosphate + UDP-N-acetylmuramoyl-L-alanyl-D-glutamate (R02783, EC 6.3.2.9). Catalysed by UDP-N-acetylmuramoylalanine--D-glutamate ligase: Cpar_2066.
  UDP-N-acetylmuramoyl-L-alanyl-gamma-D-glutamyl-L-lysine + D-Alanyl-D-alanine => UDPMurNAc(oyl-L-Ala-D-gamma-Glu-L-Lys-D-Ala-D-Ala). ATP + UDP-N-acetylmuramoyl-L-alanyl-gamma-D-glutamyl-L-lysine + D-Alanyl-D-alanine <=> ADP + Orthophosphate + UDPMurNAc(oyl-L-Ala-D-gamma-Glu-L-Lys-D-Ala-D-Ala) (R04573, EC 6.3.2.10). Catalysed by UDP-N-acetylmuramoyl-tripeptide--D-alanyl-D-alanine ligase: Cpar_2068.
  UDPMurNAc(oyl-L-Ala-D-gamma-Glu-L-Lys-D-Ala-D-Ala) + di-trans,poly-cis-Undecaprenyl phosphate => MurAc(oyl-L-Ala-D-gamma-Glu-L-Lys-D-Ala-D-Ala)-diphospho-undecaprenol. UDPMurNAc(oyl-L-Ala-D-gamma-Glu-L-Lys-D-Ala-D-Ala) + di-trans,poly-cis-Undecaprenyl phosphate <=> UMP + MurAc(oyl-L-Ala-D-gamma-Glu-L-Lys-D-Ala-D-Ala)-diphospho-undecaprenol (R05629, EC 2.7.8.13). Catalysed by phospho-N-acetylmuramoyl-pentapeptide-transferase: Cpar_2067.
  MurAc(oyl-L-Ala-D-gamma-Glu-L-Lys-D-Ala-D-Ala)-diphospho-undecaprenol => Undecaprenyl-diphospho-N-acetylmuramoyl-(N-acetylglucosamine)-L-alanyl-gamma-D-glutamyl-L-lysyl-D-alanyl-D-alanine. MurAc(oyl-L-Ala-D-gamma-Glu-L-Lys-D-Ala-D-Ala)-diphospho-undecaprenol + UDP-N-acetyl-alpha-D-glucosamine <=> Undecaprenyl-diphospho-N-acetylmuramoyl-(N-acetylglucosamine)-L-alanyl-gamma-D-glutamyl-L-lysyl-D-alanyl-D-alanine + UDP (R05662, EC 2.4.1.227). Catalysed by UDP-N-acetylglucosamine--N-acetylmuramyl-(pentapeptide) pyrophosphoryl-undecaprenol N-acetylglucosamine transferase: Cpar_2064.
  UDP-N-acetylmuramoyl-L-alanyl-D-glutamate => UDP-N-acetylmuramoyl-L-alanyl-gamma-D-glutamyl-meso-2,6-diaminopimelate. ATP + UDP-N-acetylmuramoyl-L-alanyl-D-glutamate + meso-2,6-Diaminoheptanedioate <=> ADP + Orthophosphate + UDP-N-acetylmuramoyl-L-alanyl-gamma-D-glutamyl-meso-2,6-diaminopimelate (R02788, EC 6.3.2.13). Catalysed by UDP-N-acetylmuramoyl-L-alanyl-D-glutamate--2,6-diaminopimelate ligase: Cpar_2069.
  UDP-N-acetylmuramoyl-L-alanyl-gamma-D-glutamyl-meso-2,6-diaminopimelate + D-Alanyl-D-alanine => UDP-N-acetylmuramoyl-L-alanyl-D-glutamyl-6-carboxy-L-lysyl-D-alanyl-D-alanine. ATP + UDP-N-acetylmuramoyl-L-alanyl-gamma-D-glutamyl-meso-2,6-diaminopimelate + D-Alanyl-D-alanine <=> ADP + Orthophosphate + UDP-N-acetylmuramoyl-L-alanyl-D-glutamyl-6-carboxy-L-lysyl-D-alanyl-D-alanine (R04617, EC 6.3.2.10). Catalysed by UDP-N-acetylmuramoyl-tripeptide--D-alanyl-D-alanine ligase: Cpar_2068.
  UDP-N-acetylmuramoyl-L-alanyl-D-glutamyl-6-carboxy-L-lysyl-D-alanyl-D-alanine + di-trans,poly-cis-Undecaprenyl phosphate => Undecaprenyl-diphospho-N-acetylmuramoyl-L-alanyl-D-glutamyl-meso-2,6-diaminopimeloyl-D-alanyl-D-alanine. UDP-N-acetylmuramoyl-L-alanyl-D-glutamyl-6-carboxy-L-lysyl-D-alanyl-D-alanine + di-trans,poly-cis-Undecaprenyl phosphate <=> UMP + Undecaprenyl-diphospho-N-acetylmuramoyl-L-alanyl-D-glutamyl-meso-2,6-diaminopimeloyl-D-alanyl-D-alanine (R05630, EC 2.7.8.13). Catalysed by phospho-N-acetylmuramoyl-pentapeptide-transferase: Cpar_2067.
  Undecaprenyl-diphospho-N-acetylmuramoyl-L-alanyl-D-glutamyl-meso-2,6-diaminopimeloyl-D-alanyl-D-alanine => Undecaprenyl-diphospho-N-acetylmuramoyl-(N-acetylglucosamine)-L-alanyl-D-glutamyl-meso-2,6-diaminopimeloyl-D-alanyl-D-alanine. Undecaprenyl-diphospho-N-acetylmuramoyl-L-alanyl-D-glutamyl-meso-2,6-diaminopimeloyl-D-alanyl-D-alanine + UDP-N-acetyl-alpha-D-glucosamine <=> Undecaprenyl-diphospho-N-acetylmuramoyl-(N-acetylglucosamine)-L-alanyl-D-glutamyl-meso-2,6-diaminopimeloyl-D-alanyl-D-alanine + UDP (R05032, EC 2.4.1.227). Catalysed by UDP-N-acetylglucosamine--N-acetylmuramyl-(pentapeptide) pyrophosphoryl-undecaprenol N-acetylglucosamine transferase: Cpar_2064.
  UDP-N-acetyl-3-(1-carboxyvinyl)-D-glucosamine => UDP-N-acetylmuramate. UDP-N-acetylmuramate + NADP+ <=> UDP-N-acetyl-3-(1-carboxyvinyl)-D-glucosamine + NADPH + H+ (R03192, EC 1.3.1.98). Catalysed by UDP-N-acetylmuramate dehydrogenase: Cpar_0937.
  D-Alanine <=> D-Alanyl-D-alanine. ATP + 2 D-Alanine <=> ADP + Orthophosphate + D-Alanyl-D-alanine (R01150, EC 6.3.2.4). Catalysed by D-alanine-D-alanine ligase: Cpar_0811.
  trans,trans-Farnesyl diphosphate => di-trans,poly-cis-Undecaprenyl diphosphate. trans,trans-Farnesyl diphosphate + 8 Isopentenyl diphosphate <=> di-trans,poly-cis-Undecaprenyl diphosphate + 8 Diphosphate (R06447, EC 2.5.1.31). Catalysed by undecaprenyl diphosphate synthase: Cpar_1767.
  di-trans,poly-cis-Undecaprenyl diphosphate => di-trans,poly-cis-Undecaprenyl phosphate. di-trans,poly-cis-Undecaprenyl diphosphate + H2O <=> di-trans,poly-cis-Undecaprenyl phosphate + Orthophosphate (R05627, EC 3.6.1.27). Catalysed by undecaprenyl-diphosphatase: Cpar_1706.

Other genes on the map:
  Cpar_1903: monofunctional biosynthetic peptidoglycan transglycosylase [K03814; EC 2.4.99.28]
  Cpar_1867: penicillin-binding protein, 1A family [K05366; EC 2.4.99.28, 3.4.16.4]
  Cpar_0590: penicillin-binding protein 2 [K05515; EC 3.4.16.4]
  Cpar_2070: Peptidoglycan glycosyltransferase [K03587; EC 3.4.16.4]
  Cpar_1268: Serine-type D-Ala-D-Ala carboxypeptidase [K07258; EC 3.4.16.4]
